Organism: Geoalkalibacter subterraneus Red1, genome GCF_000827125.1 (Thermodesulfobacteriota); 3 of 4 orthologous groups of one pathway present.

- SerA, Phosphoglycerate dehydrogenase (COG0111; EC 1.1.1.95): GSUB_RS13900 (WP_040201344.1, 534 aa), GSUB_RS15940 (WP_040201719.1, 534 aa)
- SerB, Phosphoserine phosphatase (COG0560; EC 3.1.3.3): GSUB_RS13335 (WP_040201226.1, 399 aa)
- GlyA, Glycine/serine hydroxymethyltransferase (COG0112; EC 2.1.2.1): GSUB_RS07685 (WP_040200072.1, 416 aa)
Not found in this genome: SerC (COG1932)

Pathway or system: Serine biosynthesis.
